# Spliceosome - Encephalitozoon cuniculi
KEGG pathway ecu03040
Organism: Encephalitozoon cuniculi (Eukaryotes > Fungi > Fungi incertae sedis > Microsporidia)
Genes are placed on KEGG's reference pathway by orthology. The organism may not use every step.
Class: Genetic Information Processing > Transcription

[Genes]
ECU06_1295: U2 snRNA [K14277]
ECU06_0555: U6 snRNA [K14280]
ECU09_0150: uncharacterized protein [K12815; EC 5.6.2.6]
ECU07_1020: uncharacterized protein [K12816]
ECU01_0545: small nuclear ribonucleoprotein [K11087]
ECU10_1580: uncharacterized protein [K11096]
ECU03_0840: mRNA splicing protein SMD3 [K11088]
ECU02_1020: uncharacterized protein [K11097]
ECU04_0790: uncharacterized protein [K11098]
ECU05_0910i: mRNA splicing protein SMX2 [K11099]
ECU10_0290: U1 snRNP-specific protein C [K11095]
ECU09_0700: uncharacterized protein [K12821]
ECU08_1080: uncharacterized protein [K12823; EC 5.6.2.7]
ECU03_0480: splicing factor 3a subunit 2 [K12826]
ECU07_1140: SF3a splicing factor complex subunit PRP9 [K12827]
ECU11_0900: uncharacterized protein [K12828]
ECU11_1490: uncharacterized protein [K12829]
ECU07_1720: uncharacterized protein [K12831]
ECU02_0530: uncharacterized protein [K12833]
ECU09_1420: uncharacterized protein [K12836]
ECU09_1805: Sm-like protein [K12621]
ECU03_0360: U6 snRNA associated Sm-like protein [K12623]
ECU06_1140: small nuclear ribonucleoprotein [K12625]
ECU11_0635: uncharacterized protein [K12626]
ECU07_0460: rRNA processing protein [K12845]
ECU10_0610: uncharacterized protein [K12849]
ECU04_0760: uncharacterized protein [K12856]
ECU02_1270: U4/U6-U5 snRNP complex subunit DIB1 [K12859]
ECU02_0420: Cef1p-like protein [K12860]
ECU11_1970: uncharacterized protein [K12862]
ECU03_0520: heat shock protein 70 [K03283]
ECU02_0100: hsp70-like protein [K03283]
ECU05_1230: U2 snRNP complex subunit BUD31 [K12873]
ECU03_0760: RNA-binding protein [K12883]
ECU06_0230i: uncharacterized protein [K12897]
